A KEGG organism pathway
Organism: Mycolicibacterium insubricum (Prokaryotes > Bacteria > Actinomycetota > Mycolicibacterium)
The steps and any description are KEGG's general ones. This genome's genes are matched to them by orthology.

Genes:
* MINS_23320: hypothetical protein [K03072]
* MINS_23390: hypothetical protein [K03072]
* secF (MINS_23330): protein-export membrane protein SecF [K03074]
* secE (MINS_12820): protein translocase subunit SecE [K03073]
* MINS_24200: putative protein-export membrane protein SecG [K03075]
* secY (MINS_13910): protein translocase subunit SecY [K03076]
* MINS_23310: hypothetical protein [K03210]
* MINS_05440: membrane protein insertase YidC [K03217]
* secA1 (MINS_16180): protein translocase subunit SecA 1 [K03070; EC 7.4.2.8]
* secA2 (MINS_28340): protein translocase subunit SecA 2 [K03070; EC 7.4.2.8]
* ftsY (MINS_20290): signal recognition particle receptor FtsY [K03110]
* ffh (MINS_20370): signal recognition particle protein [K03106; EC 3.6.5.4]
* tatA (MINS_30040): Sec-independent protein translocase protein TatA [K03116]
* tatB (MINS_37380): sec-independent protein translocase protein TatB [K03117]
* tatC (MINS_30030): Sec-independent protein translocase protein TatC [K03118]

This pathway is Bacterial secretion system - Mycolicibacterium insubricum.
KEGG pathway mij03070
Class: Environmental Information Processing > Membrane transport

Gram-negative bacteria secrete a wide range of proteins whose functions include biogenesis of organelles, such as pilli and flagella, nutrient acquisition, virulence, and efflux of drugs and other toxins. Six distinct secretion systems have been shown to mediate protein export through the inner and outer membranes of Gram-negative bacteria. These pathways are highly conserved throughout the Gram-negative bacterial species. In Gram-positive bacteria, secreted proteins are commonly translocated across the single membrane by the Sec pathway or the two-arginine (Tat) pathway.
